Organism: Oryza sativa Japonica Group

Ligands in cell-cell communication lists:
- Os06g0104300: listed by PlantPhoneDB; from orthologs
- Os08g0318500: listed by PlantPhoneDB; from orthologs
- PLA2-III (Phospholipase A2 homolog 3): listed by PlantPhoneDB; from orthologs

Receptor: PIP2-1
Protein name: Probable aquaporin PIP2-1